Acetoin degradation in Streptomyces kasugaensis

Class: Ketone degradation. Proteins placed by automatic annotation (unreviewed entries).

Other members. Genes: EYS09_18415 (A0A4Q9HUU3)
